MapMan bin: Multi-process regulation > G-protein-dependent signalling > G-protein signalling regulator (RGS1)
Species: Aquilegia oxysepala
Database: MapMan bin assignment (PLAZA 5.0)
Identifier: 27.9.3
Parent bin: Multi-process regulation > G-protein-dependent signalling

Genes assigned to this bin (1):
- Aqoxy3G01324
